L-phenylalanine degradation in Stappia sediminis

Class: Amino-acid degradation. Proteins placed by automatic annotation (unreviewed entries).

Sub-pathway: acetoacetate and fumarate from L-phenylalanine
Step 4 of 6: homogentisate 1,2-dioxygenase (EC 1.13.11.5). Genes: hmgA (GR183_07355, A0A7X3LTB3)
  homogentisate + O2 = 4-maleylacetoacetate + H(+) [RHEA:15449]
